Pathway: Valine, leucine and isoleucine biosynthesis - Hippoglossus hippoglossus (Atlantic halibut)
KEGG pathway hhip00290
Organism: Hippoglossus hippoglossus (Atlantic halibut) (Eukaryotes > Animals > Fishes > other Teleostei)
Projected from a reference pathway through KEGG orthologs, so not all of it need apply to this organism.
Class: Metabolism > Amino acid metabolism

Reactions
  3-Methyl-2-oxobutanoic acid => L-Valine. L-Valine + 2-Oxoglutarate <=> 3-Methyl-2-oxobutanoic acid + L-Glutamate (R01214, EC 2.6.1.42). Catalysed by branched-chain amino acid aminotransferase: bcat1 (117757622), 117765931.
  (S)-3-Methyl-2-oxopentanoic acid => L-Isoleucine. L-Isoleucine + 2-Oxoglutarate <=> (S)-3-Methyl-2-oxopentanoic acid + L-Glutamate (R02199, EC 2.6.1.42). Catalysed by branched-chain amino acid aminotransferase: bcat1, 117765931.
  L-Threonine => 2-Oxobutanoate. L-Threonine <=> 2-Oxobutanoate + Ammonia (R00996, EC 4.3.1.19). Catalysed by threonine dehydratase: 117775405; L-serine/L-threonine ammonia-lyase: sdsl (117756205), 117767713.
  L-Leucine <=> 4-Methyl-2-oxopentanoate. L-Leucine + 2-Oxoglutarate <=> 4-Methyl-2-oxopentanoate + L-Glutamate (R01090, EC 2.6.1.42). Catalysed by branched-chain amino acid aminotransferase: bcat1, 117765931.
